Organism: Sus scrofa
Source: Rat Genome Database Pathway Ontology annotations
Evidence codes: ISO sequence orthology

Genes annotated directly (30):
- ARAF (A-Raf proto-oncogene, serine/threonine kinase): ISO PMID:22177953
- BRAF (B-Raf proto-oncogene, serine/threonine kinase): ISO PMID:16508002; ISO PMID:22177953
- DUSP6 (dual specificity phosphatase 6): ISO PMID:17208316
- GPER1 (G protein-coupled estrogen receptor 1): ISO PMID:20445128
- HRAS (HRas proto-oncogene, GTPase): ISO PMID:22177953
- KRAS (KRAS proto-oncogene, GTPase): ISO PMID:12388314; ISO PMID:22177953
- KSR1 (kinase suppressor of ras 1): ISO PMID:17726577; ISO PMID:22177953
- KSR2 (kinase suppressor of ras 2): ISO PMID:22177953
- MAP2K1 (mitogen-activated protein kinase kinase 1): ISO PMID:12835716; ISO PMID:17310240
- MAP2K2 (mitogen-activated protein kinase kinase 2): ISO PMID:17310240
- MAP3K1 (mitogen-activated protein kinase kinase kinase 1): ISO PMID:12835716
- MAPK1 (mitogen-activated protein kinase 1): ISO PMID:12097495; ISO PMID:12835716
- MAPK3 (mitogen-activated protein kinase 3): ISO PMID:12097495; ISO PMID:12835716
- MKNK1 (MAPK interacting serine/threonine kinase 1): ISO PMID:16421520; ISO PMID:16955078
- MKNK2 (MAPK interacting serine/threonine kinase 2): ISO PMID:16421520
- NRAS (NRAS proto-oncogene, GTPase): ISO PMID:22177953
- PEBP1 (phosphatidylethanolamine binding protein 1): ISO PMID:10490027
- PRKCD (protein kinase C delta): ISO PMID:12790799
- PTK2B (protein tyrosine kinase 2 beta): ISO PMID:15096502
- RAF1 (Raf-1 proto-oncogene, serine/threonine kinase): ISO PMID:12835716; ISO PMID:16508002
- RPS6KA1 (ribosomal protein S6 kinase A1): ISO PMID:16421520
- RPS6KA2 (ribosomal protein S6 kinase A2): ISO PMID:16421520
- RPS6KA3 (ribosomal protein S6 kinase A3): ISO PMID:16421520
- RPS6KA4 (ribosomal protein S6 kinase A4): ISO PMID:16421520
- RPS6KA5 (ribosomal protein S6 kinase A5): ISO PMID:16421520
- RPS6KA6 (ribosomal protein S6 kinase A6): ISO PMID:16421520
- S1PR1 (sphingosine-1-phosphate receptor 1): ISO PMID:14711826
- SHC1 (SHC adaptor protein 1): ISO PMID:16699171
- SMAD1 (SMAD family member 1): ISO PMID:16427075
- TSC2 (TSC complex subunit 2): ISO PMID:15150271

Pathway: the extracellular signal-regulated Raf/Mek/Erk signaling pathway
The Raf/Mek/Erk signaling pathway - a Ras activated protein kinase cascade - regulates diverse processes such as cell growth, proliferation and differentiation, in response to cytokines, hormones, growth factors.
Identifier: PW:0000102
Parent terms: is a mitogen activated protein kinase signaling pathway
Child terms with annotated genes: altered extracellular signal-regulated Raf/Mek/Erk signaling pathway (4)
